L-tryptophan biosynthesis in Methanosarcina lacustris Z-7289

Class: Amino-acid biosynthesis. Proteins placed by automatic annotation (unreviewed entries).

Sub-pathway: L-tryptophan from chorismate
Step 1 of 5: anthranilate synthase (EC 4.1.3.27). Genes: trpE (MSLAZ_1788, A0A0E3S2K7)
  chorismate + L-glutamine = anthranilate + pyruvate + L-glutamate + H(+) [RHEA:21732]
Step 2 of 5: anthranilate phosphoribosyltransferase (EC 2.4.2.18). Genes: trpD (MSLAZ_1786, A0A0E3S6U2)
  N-(5-phospho-beta-D-ribosyl)anthranilate + diphosphate = 5-phospho-alpha-D-ribose 1-diphosphate + anthranilate [RHEA:11768]
Step 3 of 5: phosphoribosylanthranilate isomerase (EC 5.3.1.24). Genes: trpF (MSLAZ_1787, A0A0E3S7P3)
  N-(5-phospho-beta-D-ribosyl)anthranilate = 1-(2-carboxyphenylamino)-1-deoxy-D-ribulose 5-phosphate [RHEA:21540]
Step 4 of 5: indole-3-glycerol-phosphate synthase (EC 4.1.1.48). Genes: trpC (MSLAZ_1783, A0A0E3S2K3)
  1-(2-carboxyphenylamino)-1-deoxy-D-ribulose 5-phosphate + H(+) = (1S,2R)-1-C-(indol-3-yl)glycerol 3-phosphate + CO2 + H2O [RHEA:23476]
Step 5 of 5: tryptophan synthase (EC 4.2.1.20). Genes: trpA (MSLAZ_1785, A0A0E3S483), trpB (MSLAZ_2392, A0A0E3S913), trpB (MSLAZ_1784, A0A0E3WRT7)
  (1S,2R)-1-C-(indol-3-yl)glycerol 3-phosphate + L-serine = D-glyceraldehyde 3-phosphate + L-tryptophan + H2O [RHEA:10532]
